1-deoxy-D-xylulose 5-phosphate biosynthesis in Kutzneria buriramensis

Class: Metabolic intermediate biosynthesis. Proteins placed by automatic annotation (unreviewed entries).

Sub-pathway: 1-deoxy-D-xylulose 5-phosphate from D-glyceraldehyde 3-phosphate and pyruvate
Step 1 of 1: 1-deoxy-D-xylulose-5-phosphate synthase (EC 2.2.1.7). Genes: dxs (BCF44_1062, A0A3E0HKD7), dxs (BCF44_103289, A0A3E0HZV1)
  D-glyceraldehyde 3-phosphate + pyruvate + H(+) = 1-deoxy-D-xylulose 5-phosphate + CO2 [RHEA:12605]
